EXOC1
Organism: Homo sapiens

Predicted complexes listed under this subunit:
NCKAP5L, EXOC1 [hu.MAP2]
IQCB1, NCKAP5L, EXOC1 [hu.MAP2]